Bacterial secretion system - Flavobacterium humidisoli
KEGG pathway fhu03070
Organism: Flavobacterium humidisoli (Prokaryotes > Bacteria > Bacteroidota > Flavobacterium)
The steps and any description are KEGG's general ones. This genome's genes are matched to them by orthology.
Class: Environmental Information Processing > Membrane transport

Genes
M0M44_06510: TolC family protein [K12340]
M0M44_06990: TolC family protein [K12340]
M0M44_08620: TolC family protein [K12340]
M0M44_16365: TolC family protein [K12340]
M0M44_16905: TolC family protein [K12340]
M0M44_18925: TolC family protein [K12340]
M0M44_20115: TolC family protein [K12340]
M0M44_22950: TolC family protein [K12340]
secDF (M0M44_12780): protein translocase subunit SecDF [K12257]
secE (M0M44_10090): preprotein translocase subunit SecE [K03073]
secG (M0M44_09460): preprotein translocase subunit SecG [K03075]
secY (M0M44_01865): preprotein translocase subunit SecY [K03076]
yajC (M0M44_12520): preprotein translocase subunit YajC [K03210]
yidC (M0M44_13405): membrane protein insertase YidC [K03217]
secA (M0M44_23495): preprotein translocase subunit SecA [K03070; EC 7.4.2.8]
ftsY (M0M44_23365): signal recognition particle-docking protein FtsY [K03110]
ffh (M0M44_01220): signal recognition particle protein [K03106; EC 3.6.5.4]
M0M44_05280: twin-arginine translocase TatA/TatE family subunit [K03116]
M0M44_09165: twin-arginine translocase TatA/TatE family subunit [K03116]
tatC (M0M44_01430): twin-arginine translocase subunit TatC [K03118]
